Phenylalanine, tyrosine and tryptophan biosynthesis - Plasmodium berghei
KEGG pathway pbe00400
Organism: Plasmodium berghei (Eukaryotes > Protists > Alveolates > Apicomplexans)
The steps and any description are KEGG's general ones. This genome's genes are matched to them by orthology.
Class: Metabolism > Amino acid metabolism

[Reactions]
- 5-O-(1-Carboxyvinyl)-3-phosphoshikimate => Chorismate. 5-O-(1-Carboxyvinyl)-3-phosphoshikimate <=> Chorismate + Orthophosphate (R01714, EC 4.2.3.5). Catalysed by chorismate synthase: PBANKA_1121900 (55150584).
- Phenylpyruvate <=> L-Phenylalanine. L-Phenylalanine + 2-Oxoglutarate <=> Phenylpyruvate + L-Glutamate (R00694, EC 2.6.1.1). Catalysed by aspartate aminotransferase, mitochondrial: PBANKA_0302300 (55147946).
- 3-(4-Hydroxyphenyl)pyruvate <=> L-Tyrosine. L-Tyrosine + 2-Oxoglutarate <=> 3-(4-Hydroxyphenyl)pyruvate + L-Glutamate (R00734, EC 2.6.1.1). Catalysed by aspartate aminotransferase, mitochondrial: PBANKA_0302300.
